Pathway: Protein export - Euzebyella marina
KEGG pathway emar03060
Organism: Euzebyella marina (Prokaryotes > Bacteria > Bacteroidota > Euzebyella)
Projected from a reference pathway through KEGG orthologs, so not all of it need apply to this organism.
Class: Genetic Information Processing > Folding, sorting and degradation

## Genes
* secY (D1013_17150): preprotein translocase subunit SecY [K03076]
* secE (D1013_06460): preprotein translocase subunit SecE [K03073]
* secG (D1013_17895): preprotein translocase subunit SecG [K03075]
* D1013_16490: protein translocase subunit SecDF [K12257]
* yajC (D1013_15925): preprotein translocase subunit YajC [K03210]
* yidC (D1013_06850): membrane protein insertase YidC [K03217]
* secA (D1013_15435): preprotein translocase subunit SecA [K03070; EC 7.4.2.8]
* D1013_16985: signal recognition particle protein [K03106; EC 3.6.5.4]
* ffs (D1013_11280): signal recognition particle sRNA small type [K01983]
* ftsY (D1013_06735): signal recognition particle-docking protein FtsY [K03110]
* tatA (D1013_01125): twin-arginine translocase TatA/TatE family subunit [K03116]
* D1013_06060: twin-arginine translocase TatA/TatE family subunit [K03116]
* tatC (D1013_15395): twin-arginine translocase subunit TatC [K03118]
* lepB (D1013_14435): signal peptidase I [K03100; EC 3.4.21.89]
* D1013_20055: lipoprotein signal peptidase [K03101; EC 3.4.23.36]
* lspA (D1013_11360): signal peptidase II [K03101; EC 3.4.23.36]
